A KEGG organism pathway
Organism: Gracilibacillus caseinilyticus (Prokaryotes > Bacteria > Bacilli > Gracilibacillus)
Projected from a reference pathway through KEGG orthologs, so not all of it need apply to this organism.

## Reactions
  D-Ornithine <=> 5-Amino-2-oxopentanoic acid. D-Ornithine + 2-Oxo acid <=> 5-Amino-2-oxopentanoic acid + D-Amino acid (R02459, EC 2.6.1.21). Catalysed by D-alanine transaminase: dat (MUN88_11070).
  D-Arginine <=> 5-Guanidino-2-oxopentanoate. D-Arginine + 2-Oxo acid <=> 5-Guanidino-2-oxopentanoate + D-Amino acid (R02924, EC 2.6.1.21). Catalysed by D-alanine transaminase: dat.
  L-Arginine <=> D-Arginine (R00567, EC 5.1.1.10). Catalysed by amino-acid racemase: MUN88_01090.
  L-Alanine <=> D-Alanine (R00401, EC 5.1.1.1). Catalysed by alanine racemase: alr (MUN88_03035).
  D-Alanine <=> Pyruvate. D-Alanine + 2-Oxoglutarate <=> Pyruvate + D-Glutamate (R01148, EC 2.6.1.21). Catalysed by D-alanine transaminase: dat.
  D-Alanine => D-Alanyl-D-alanine. ATP + 2 D-Alanine <=> ADP + Orthophosphate + D-Alanyl-D-alanine (R01150, EC 6.3.2.4). Catalysed by D-alanine-D-alanine ligase: MUN88_13325.
  D-Alanine <=> Pyruvate. D-Amino acid + Pyruvate <=> 2-Oxo acid + D-Alanine (R01344, EC 2.6.1.21). Catalysed by D-alanine transaminase: dat.
  L-Aspartate <=> D-Aspartate (R00491, EC 5.1.1.13). Catalysed by aspartate racemase: MUN88_06665.
  L-Glutamine <=> D-Glutamine (R00579, EC 5.1.1.10). Catalysed by amino-acid racemase: MUN88_01090.
  D-Glutamine => D-Glutamate. D-Glutamine + H2O <=> D-Glutamate + Ammonia (R01579, EC 3.5.1.2). Catalysed by phosphoribosylformylglycinamidine synthase subunit PurQ / glutaminase: purQ (MUN88_02390).
  D-Glutamate => UDP-N-acetylmuramoyl-L-alanyl-D-glutamate. ATP + UDP-N-acetylmuramoyl-L-alanine + D-Glutamate <=> ADP + Orthophosphate + UDP-N-acetylmuramoyl-L-alanyl-D-glutamate (R02783, EC 6.3.2.9). Catalysed by UDP-N-acetylmuramoylalanine--D-glutamate ligase: murD (MUN88_18185).
  L-Glutamate <=> D-Glutamate (R00260, EC 5.1.1.3). Catalysed by glutamate racemase: racE (MUN88_14355).
  L-Serine <=> D-Serine (R00589, EC 5.1.1.10). Catalysed by amino-acid racemase: MUN88_01090.
  L-Ornithine <=> D-Ornithine (R00672, EC 5.1.1.10). Catalysed by amino-acid racemase: MUN88_01090.
  D-Phenylalanine <=> Phenylpyruvate. D-Phenylalanine + 2-Oxoglutarate <=> Phenylpyruvate + D-Glutamate (R01582, EC 2.6.1.21). Catalysed by D-alanine transaminase: dat.
  L-Cysteine <=> D-Cysteine (R00903, EC 5.1.1.10). Catalysed by amino-acid racemase: MUN88_01090.
  LL-2,6-Diaminoheptanedioate <=> meso-2,6-Diaminoheptanedioate (R02735, EC 5.1.1.7). Catalysed by diaminopimelate epimerase: dapF (MUN88_19185).
  meso-2,6-Diaminoheptanedioate => L-Lysine. meso-2,6-Diaminoheptanedioate <=> L-Lysine + CO2 (R00451, EC 4.1.1.20). Catalysed by diaminopimelate decarboxylase: lysA (MUN88_15915).
  L-Lysine <=> D-Lysine (R00460, EC 5.1.1.10). Catalysed by amino-acid racemase: MUN88_01090.
  D-Lysine => 6-Amino-2-oxohexanoate. D-Lysine + 2-Oxo acid <=> 6-Amino-2-oxohexanoate + D-Amino acid (R02851, EC 2.6.1.21). Catalysed by D-alanine transaminase: dat.

Name of this pathway: D-Amino acid metabolism - Gracilibacillus caseinilyticus
KEGG pathway gcs00470
Class: Metabolism > Metabolism of other amino acids
